Organism: Vagococcus entomophilus. Proteins placed by automatic annotation (unreviewed entries).

Member: thymidylate synthase (EC 2.1.1.45). Genes: thyA (CBF30_02415, A0A430AJ92)
  dUMP + (6R)-5,10-methylene-5,6,7,8-tetrahydrofolate = 7,8-dihydrofolate + dTMP [RHEA:12104]

Pathway: dTTP biosynthesis (pyrimidine metabolism) in Vagococcus entomophilus.
